A KEGG organism pathway
Organism: Candidatus Ponderosibacter sp. Uisw_141_02 (Prokaryotes > Bacteria > Alphaproteobacteria > Ponderosibacter)
The steps and any description are KEGG's general ones. This genome's genes are matched to them by orthology.
Only part of this genome's gene assignments is listed here.

Reactions
Sulfoacetaldehyde => Acetyl phosphate + Sulfite. Sulfoacetaldehyde + Orthophosphate <=> Acetyl phosphate + Sulfite (R05651, EC 2.3.3.15). Catalysed by sulfoacetaldehyde acetyltransferase: xsc (ABXT40_00945).
Taurine => 5-L-Glutamyl-taurine. (5-L-Glutamyl)-peptide + Taurine <=> Peptide + 5-L-Glutamyl-taurine (R01687, EC 2.3.2.2). Catalysed by gamma-glutamyltranspeptidase / glutathione hydrolase: ggt (ABXT40_10300), ggt (ABXT40_11255).
L-Alanine <=> Pyruvate. L-Alanine + NAD+ + H2O <=> Pyruvate + Ammonia + NADH + H+ (R00396, EC 1.4.1.1). Catalysed by alanine dehydrogenase: ald (ABXT40_04155).

Name of this pathway: Taurine and hypotaurine metabolism - Candidatus Ponderosibacter sp. Uisw_141_02
KEGG pathway pond00430
Class: Metabolism > Metabolism of other amino acids
